FAD biosynthesis in Novosphingobium marinum

Class: Cofactor biosynthesis. Proteins placed by automatic annotation (unreviewed entries).

Sub-pathway: FAD from FMN
Step 1 of 1: FAD synthase (EC 2.7.7.2); riboflavin kinase (EC 2.7.1.26). Genes: FHS75_002055 (A0A7Y9XW61)
  FMN + ATP + H(+) = FAD + diphosphate [RHEA:17237]
  riboflavin + ATP = FMN + ADP + H(+) [RHEA:14357]
